Organism: Stenotrophomonas panacihumi. Proteins placed by automatic annotation (unreviewed entries).

Other members. Genes: efp (ARC20_13525, A0A0R0AE91)

Pathway: polypeptide chain elongation (protein biosynthesis) in Stenotrophomonas panacihumi.
